Organism: Pseudoalteromonas amylolytica. Proteins placed by automatic annotation (unreviewed entries).

Sub-pathway: UDP-N-acetyl-alpha-D-glucosamine from N-acetyl-alpha-D-glucosamine 1-phosphate
Step 1 of 1: UDP-N-acetylglucosamine diphosphorylase (EC 2.7.7.23); glucosamine-1-phosphate N-acetyltransferase (EC 2.3.1.157). Genes: glmU (BET10_02495, A0A1S1N1G9)
  N-acetyl-alpha-D-glucosamine 1-phosphate + UTP + H(+) = UDP-N-acetyl-alpha-D-glucosamine + diphosphate [RHEA:13509]
  alpha-D-glucosamine 1-phosphate + acetyl-CoA = N-acetyl-alpha-D-glucosamine 1-phosphate + CoA + H(+) [RHEA:13725]

Pathway: UDP-N-acetyl-alpha-D-glucosamine biosynthesis (nucleotide-sugar biosynthesis) in Pseudoalteromonas amylolytica.
